A KEGG organism pathway
Organism: Vibrio nigripulchritudo (Prokaryotes > Bacteria > other Gammaproteobacteria > Vibrio)
Genes are placed on KEGG's reference pathway by orthology. The organism may not use every step.

## Interactions and regulation (reference wiring, genes placed by orthology)
- Key: -> activation, -| inhibition, => induced expression, =| repressed expression, --- binding, -+- dissociation, ..> indirect effect, -/- lost interaction, ... state change.
- Orthophosphate is linked to the complex of pstB + pstA + pstC/VIBNI_A0410 [pstC]/VIBNI_B0213 [pstC] + pstS/VIBNI_B0212 [pstS] (relation type not given)
- Tungstate is linked to the complex of VIBNI_A1673 [tupC] + VIBNI_A1674 [tupB] + tupA (relation type not given)
- Nitrate/Nitrite/Cyanate is linked to the complex of nasD + VIBNI_B0167 [nrtB] + VIBNI_B0166 [nrtA] (relation type not given)
- Orthophosphoric monoester is linked to the complex of phnC/VIBNI_B1176 [phnC] + phnE/VIBNI_B1177 [phnE]/VIBNI_B1178 [phnE] + phnD/VIBNI_B1175 [phnD] (relation type not given)
- Lipopolysaccharide is linked to the complex of VIBNI_A3641 [wzt] + VIBNI_A3642 [wzm] (relation type not given)
- 4-Amino-5-hydroxymethyl-2-methylpyrimidine/N-Formyl-4-amino-5-aminomethyl-2-methylpyrimidine is linked to the complex of VIBNI_A1380 [thiZ] + VIBNI_A1379 [thiX] + VIBNI_A1378 [thiY] (relation type not given)
- Spermidine/Putrescine is linked to the complex of potA + potB + potC + potD (relation type not given)
- Thiamine is linked to the complex of thiQ + thiB (relation type not given)
- Fe3+ is linked to the complex of fbpC/VIBNI_A3286 [afuC]/VIBNI_B1725 [afuC] + VIBNI_A2833 [afuB]/VIBNI_A3285 [afuB]/VIBNI_B1726 [afuB] + fbpA/VIBNI_A3284 [afuA]/VIBNI_B1724 [afuA] (relation type not given)
- Molybdate is linked to the complex of VIBNI_A0245 [modF] + modC + modB + modA (relation type not given)
- L-Amino acid is linked to the complex of aapP + aapM + aapQ + aapJ (relation type not given)
- Lipoprotein is linked to the complex of lolD + lolC/lolE (relation type not given)
- L-Arginine/L-Ornithine is linked to the complex of hisP + hisQ + hisM + VIBNI_A1100 [aotJ] (relation type not given)
- S-Methyl-L-cysteine is linked to the complex of tcyC + VIBNI_A3890 [yxeN] + VIBNI_A3891 [yxeM] (relation type not given)
- Lipopolysaccharide is linked to the complex of lptB + lptG + lptF (relation type not given)
- Heme is linked to the complex of ccmA + ccmB + ccmC (relation type not given)
- Maltose/Maltodextrin is linked to the complex of lacK group (lacK, ugpC, malK, msmX, msmK) + malG + malF + malE (relation type not given)
- Betaine/Choline/L-Proline is linked to the complex of opuAA + proW + VIBNI_B0638 [proX] (relation type not given)
- Galactose oligosaccharide/Cyclomaltodextrin/Maltodextrin is linked to lacK group (relation type not given)
- L-Valine/L-Leucine/L-Isoleucine is linked to the complex of braG + VIBNI_A1218 [livG] + VIBNI_A1220 [livM] + VIBNI_A1219 [livH] + VIBNI_A1221 [livK]/VIBNI_B0870 [livK] (relation type not given)
- Melibiose/Raffinose/Isomaltotriose is linked to the complex of msmX group (msmX, lacK, ugpC, msmK) + VIBNI_A0305 [msmG] group (VIBNI_A0305 [msmG], VIBNI_A0797 [msmG], VIBNI_B0082 [msmG], VIBNI_B1534 [msmG]) + VIBNI_A0304 [msmF] group (VIBNI_A0304 [msmF], VIBNI_A0798 [msmF], VIBNI_B0083 [msmF], VIBNI_B1535 [msmF]) + VIBNI_A0303 [msmE] group (VIBNI_A0303 [msmE], VIBNI_A0799 [msmE], VIBNI_B0085 [msmE], VIBNI_B1536 [msmE]) (relation type not given)
- Mannitol/D-Sorbitol is linked to the complex of lacK group + VIBNI_A1683 [smoG] + VIBNI_A1682 [smoF] + VIBNI_A1680 [smoE] (relation type not given)
- D-Methionine is linked to the complex of metN + metI + metQ (relation type not given)
- Urea is linked to the complex of VIBNI_B0601 [urtE] + VIBNI_B0602 [urtD] + VIBNI_B0603 [urtC] + VIBNI_B0604 [urtB] + VIBNI_B0605 [urtA] (relation type not given)
- Sucrose/Maltose/alpha,alpha-Trehalose is linked to the complex of aglE + msmX group + aglG + aglF (relation type not given)
- Oligopeptide is linked to the complex of gsiA/oppF + oppD/gsiA + oppC + oppB + oppA (relation type not given)
- alpha,alpha-Trehalose/Maltose is linked to the complex of lacK/ugpC/malK + VIBNI_B0524 [thuG] + VIBNI_B0525 [thuF] + VIBNI_B0530 [thuE] (relation type not given)
- Cellobiose is linked to the complex of msmX group + VIBNI_B1735 [cebG] + VIBNI_B1734 [cebF] + VIBNI_B1733 [cebE] (relation type not given)
- alpha-1,5-L-Arabinobiose/alpha-1,5-L-Arabinotriose/alpha-1,5-L-Arabinotetraose is linked to msmX group (relation type not given)
- Chitobiose is linked to msmX group (relation type not given)
- Fe(III)dicitrate is linked to the complex of fecB + pvuC + fecE + fecD (relation type not given)
- Phospholipid is linked to the complex of ttg2A + ttg2B + VIBNI_A2961 [mlaC] + ttg2C + VIBNI_A2962 [mlaB] (relation type not given)
- Vitamin B12 is linked to the complex of VIBNI_A1514 [btuD] + btuC + VIBNI_A0266 [btuF] (relation type not given)
- Coelichelin/Fe-enterobactin is linked to the complex of viuP + viuD + fepC + viuG (relation type not given)
- Fe(III)hydroxamate is linked to the complex of VIBNI_A0828 [fhuD] + VIBNI_A0827 [fhuB] + fhuC (relation type not given)
- D-Glucose/D-Mannose is linked to the complex of msmX group + VIBNI_A2445 [gtsC] + VIBNI_A2446 [gtsB] + malE/VIBNI_A0271 [gtsA] (relation type not given)
- Adenosine/Inosine/Uridine is linked to the complex of VIBNI_A1038 [bmpA] + VIBNI_A1041 [nupC] + VIBNI_A1039 [nupA] + VIBNI_A1040 [nupB] (relation type not given)
- Zinc cation is linked to the complex of znuC + znuB + VIBNI_A2551 [znuA] (relation type not given)
- Fe2+/Manganese is linked to the complex of yfeB + yfeD + yfeC + yfeA (relation type not given)
- L-Arabinose is linked to the complex of VIBNI_A1762 [araG] + VIBNI_A1763 [araH] + VIBNI_A1761 [araF] (relation type not given)
- D-Xylose is linked to the complex of VIBNI_B0974 [xylG] + VIBNI_B0975 [xylH] + VIBNI_B0973 [xylF] (relation type not given)
- AI-2/D-Ribose/D-Xylose is linked to the complex of rbsA group (rbsA, VIBNI_A0252 [rbsA], VIBNI_A0484 [rbsA], VIBNI_A0672 [rbsA], VIBNI_A0791 [rbsA], VIBNI_A1544 [rbsA], VIBNI_A2065 [rbsA], VIBNI_A2590 [rbsA], VIBNI_B0303 [rbsA], VIBNI_B0444 [rbsA], VIBNI_B0458 [rbsA], VIBNI_B0753 [rbsA], VIBNI_B0996 [rbsA], VIBNI_B2034 [rbsA]) + rbsC group (rbsC, VIBNI_A0251 [rbsC], VIBNI_A0253 [rbsC], VIBNI_A0485 [rbsC], VIBNI_A0486 [rbsC], VIBNI_A1545 [rbsC], VIBNI_A2066 [rbsC], VIBNI_A2588 [rbsC], VIBNI_A2589 [rbsC], VIBNI_B0445 [rbsC], VIBNI_B0457 [rbsC], VIBNI_B0459 [rbsC], VIBNI_B0752 [rbsC], VIBNI_B2035 [rbsC], VIBNI_B2037 [rbsC], VIBNI_B2104 [rbsC]) + VIBNI_A0254 [rbsB] group (VIBNI_A0254 [rbsB], VIBNI_A0483 [rbsB], VIBNI_A0673 [rbsB], VIBNI_A0789 [rbsB], VIBNI_A1035 [rbsB], VIBNI_A1134 [rbsB], VIBNI_A1543 [rbsB], VIBNI_A1883 [rbsB], VIBNI_A2067 [rbsB], VIBNI_A2591 [rbsB], VIBNI_B0302 [rbsB], VIBNI_B0320 [rbsB], VIBNI_B0442 [rbsB], VIBNI_B0456 [rbsB], VIBNI_B0720 [rbsB], VIBNI_B0995 [rbsB], VIBNI_B1794 [rbsB], VIBNI_B2036 [rbsB], VIBNI_B2102 [rbsB]) (relation type not given)
- Biotin is linked to the complex of VIBNI_A2168 [bioN] + VIBNI_A2167 [bioM] + bioY (relation type not given)
- D-Fructose is linked to the complex of frcA + frcC + frcB (relation type not given)
- Erythritol is linked to the complex of VIBNI_A0472 [eryE] + rbsC + VIBNI_A0474 [eryG] (relation type not given)
- Xylitol is linked to the complex of rbsA + rbsC + VIBNI_A0467 [xltC] (relation type not given)
- Biotin is linked to the complex of VIBNI_B0771 [ecfT] + bioY (relation type not given)
- sn-Glycerol 3-phosphate is linked to the complex of VIBNI_B1012 [ugpC] + VIBNI_B1009 [ugpE] + VIBNI_B1010 [ugpA] + VIBNI_B1011 [ugpB] (relation type not given)
- Glycerol is linked to the complex of VIBNI_B1714 [glpS] + VIBNI_B1717 [glpQ] + VIBNI_B1716 [glpP] + VIBNI_B1719 [glpV] + VIBNI_B1715 [glpT] (relation type not given)

## Genes
- tupA (VIBNI_A1675): Extracellular tungstate binding protein [K05772]
- VIBNI_A1674: putative ABC-type tungstate transport system, permease protein [K05773]
- VIBNI_A1673: putative ABC-type tungstate transport system, ATP-binding protein [K06857; EC 7.3.2.6]
- VIBNI_B0166: putative ABC-type nitrate/sulfonate/bicarbonate transport system, periplasmic component [K15576]
- VIBNI_B0167: putative nitrate transport permease [K15577]
- nasD (VIBNI_B0168): Nitrate transport protein nasD [K15578; EC 7.3.2.4]
- VIBNI_A1378: putative Hydroxymethylpyrimidine ABC transporter, periplasmic component [K15598]
- VIBNI_A1379: putative Hydroxymethylpyrimidine ABC transporter, permease component [K15599]
- VIBNI_A1380: putative ABC-type transport system, ATPase component [K15600]
- modA (VIBNI_B1162): Molybdate-binding periplasmic protein [K02020]
- modB (VIBNI_B1161): Molybdenum transport system permease protein modB [K02018]
- modC (VIBNI_B1160): Molybdenum import ATP-binding protein modC [K02017; EC 7.3.2.5]
- VIBNI_A0245: putative molybdenum transport ATP-binding protein ModF [K05776]
- fbpA (VIBNI_A2834): Iron binding protein FbpA [K02012]
- VIBNI_A3284: putative ABC-type Fe3+ transport system, periplasmic component [K02012]
- VIBNI_B1724: putative ABC-type Fe3+ transport system, periplasmic component [K02012]
- VIBNI_A2833: putative Ferric iron ABC transporter, permease protein [K02011]
- VIBNI_A3285: putative ABC-type phosphate transport system, permease component [K02011]
- VIBNI_B1726: putative ABC-type Fe3+ transport system, permease component [K02011]
- fbpC (VIBNI_A2832): ATPase FbpC (Ferric cations import ATP-binding protein) [K02010; EC 7.2.2.7]
- VIBNI_A3286: putative ABC-type transport system, ATPase component [K02010; EC 7.2.2.7]
- VIBNI_B1725: putative SPERMIDINE/PUTRESCINE ABC TRANSPORTER [K02010; EC 7.2.2.7]
- thiB (VIBNI_A3057): Thiamine-binding periplasmic protein [K02064]
- thiQ (VIBNI_A3055): Thiamine import ATP-binding protein thiQ [K02062; EC 7.6.2.15]
- potD (VIBNI_A1726): Spermidine/putrescine-binding periplasmic protein [K11069]
- potD (VIBNI_A1727): Spermidine/putrescine-binding periplasmic protein [K11069]
- potC (VIBNI_A1728): Spermidine/putrescine transport system permease protein potC [K11070]
- potB (VIBNI_A1729): Spermidine/putrescine transport system permease protein potB [K11071]
- potA (VIBNI_A1730): Spermidine/putrescine import ATP-binding protein potA [K11072; EC 7.6.2.11]
- VIBNI_B0638: putative ABC-type proline/glycine betaine transport systems, periplasmic component [K02002]
- proW (VIBNI_B0639): Glycine betaine/L-proline transport system permease [K02001]
- opuAA (VIBNI_B0640): Glycine betaine transport ATP-binding protein opuAA [K02000; EC 7.6.2.9]
- malE (VIBNI_B1630): Maltose-binding periplasmic protein [K10108]
- malF (VIBNI_B1629): Maltose transport system permease protein malF [K10109]
- malG (VIBNI_B1628): Maltose transport system permease protein malG [K10110]
- lacK (VIBNI_A0306): Lactose transport ATP-binding protein lacK [K10111; EC 7.5.2.-]
- ugpC (VIBNI_A0795): sn-glycerol-3-phosphate import ATP-binding protein ugpC [K10111; EC 7.5.2.-]
- malK (VIBNI_A1684): Maltose/maltodextrin import ATP-binding protein MalK [K10111; EC 7.5.2.-]
- lacK (VIBNI_B0084): Lactose transport ATP-binding protein lacK [K10111; EC 7.5.2.-]
- lacK (VIBNI_B1384): Lactose transport ATP-binding protein lacK [K10111; EC 7.5.2.-]
- malK (VIBNI_B1532): Maltose/maltodextrin import ATP-binding protein malK [K10111; EC 7.5.2.-]
- malK (VIBNI_B1631): Maltose/maltodextrin import ATP-binding protein malK [K10111; EC 7.5.2.-]
- msmX (VIBNI_A1185): Maltodextrin import ATP-binding protein msmX [K10112; EC 7.5.2.-]
- lacK (VIBNI_A1246): Lactose transport ATP-binding protein lacK [K10112; EC 7.5.2.-]
- ugpC (VIBNI_A1289): sn-glycerol-3-phosphate import ATP-binding protein ugpC [K10112; EC 7.5.2.-]
- msmX (VIBNI_A1909): Maltodextrin import ATP-binding protein msmX [K10112; EC 7.5.2.-]
- msmX (VIBNI_A2444): Maltodextrin import ATP-binding protein msmX [K10112; EC 7.5.2.-]
- msmX (VIBNI_A2699): Maltodextrin import ATP-binding protein msmX [K10112; EC 7.5.2.-]
- msmK (VIBNI_B0228): Multiple sugar-binding transport ATP-binding protein msmK [K10112; EC 7.5.2.-]
- ugpC (VIBNI_B0413): sn-glycerol-3-phosphate import ATP-binding protein ugpC [K10112; EC 7.5.2.-]
- ugpC (VIBNI_B1070): sn-glycerol-3-phosphate import ATP-binding protein ugpC [K10112; EC 7.5.2.-]
- msmX (VIBNI_B1398): Maltodextrin import ATP-binding protein msmX [K10112; EC 7.5.2.-]
- msmX (VIBNI_B1737): Maltodextrin import ATP-binding protein msmX [K10112; EC 7.5.2.-]
- ugpC (VIBNI_B1792): sn-glycerol-3-phosphate import ATP-binding protein ugpC [K10112; EC 7.5.2.-]
- VIBNI_A0303: putative ABC-type sugar transport system, periplasmic component [K10117]
- VIBNI_A0799: putative ABC-type sugar transport system, periplasmic component [K10117]
- VIBNI_B0085: putative ABC-type sugar transport system, periplasmic component [K10117]
- VIBNI_B1536: putative ABC-type sugar transport system, periplasmic component [K10117]
- VIBNI_A0304: putative ABC-type sugar transport system, permease component [K10118]
- VIBNI_A0798: putative ABC-type sugar transport systems, permease component [K10118]
- VIBNI_B0083: putative ABC-type sugar transport systems, permease component [K10118]
- VIBNI_B1535: putative ABC-type sugar transport systems, permease component [K10118]
- VIBNI_A0305: putative ABC-type transport system, permease component [K10119]
- VIBNI_A0797: putative ABC-type transport system, permease component [K10119]
- VIBNI_B0082: putative ABC-type sugar transport system, permease component [K10119]
- VIBNI_B1534: putative ABC-type sugar transport systems, permease component [K10119]
- VIBNI_A1680: putative polyols ABC transporter, periplasmic substrate-binding protein [K10227]
- VIBNI_A1682: putative polyols ABC transporter, permease component 1 [K10228]
- VIBNI_A1683: putative polyols ABC transporter, permease component 2 [K10229]
- aglE (VIBNI_A1181): Alpha-glucosides-binding periplasmic protein aglE [K10232]
- aglF (VIBNI_A1182): Alpha-glucoside transport system permease protein aglF [K10233]
- aglG (VIBNI_A1183): Alpha-glucoside transport system permease protein aglG [K10234]
- VIBNI_B0530: putative ABC-type sugar transport system, periplasmic component [K10236]
- VIBNI_B0525: putative ABC-type sugar transport system, permease component [K10237]
- VIBNI_B0524: putative ABC-type sugar transport system, permease component [K10238]
- VIBNI_B1733: putative ABC-type sugar transport system, periplasmic component [K10240]
- VIBNI_B1734: putative ABC-type sugar transport system, permease component [K10241]
- VIBNI_B1735: putative ABC-type sugar transport system, permease component [K10242]
- VIBNI_A2961: putative ABC-type transport system involved in resistance to organic solvents, auxiliary component [K07323]
- ttg2C (VIBNI_A2960): Toluene tolerance protein Ttg2C [K02067]
- ttg2B (VIBNI_A2959): Toluene tolerance protein Ttg2B [K02066]
- VIBNI_A2962: putative Sulphate transporter/antisigma-factor antagonist STAS [K07122]
- ttg2A (VIBNI_A2958): Toluene tolerance protein Ttg2A [K02065]
- VIBNI_A1038: putative nucleoside ABC transporter, substrate-binding component [K07335]
- VIBNI_A1040: putative nucleoside ABC transporter, permease 1 component [K23535]
- VIBNI_A1041: putative ABC-type transport system, permease component [K23536]
- VIBNI_A1039: putative nucleoside ABC transporter, ATP-binding component [K23537]
- VIBNI_A0271: putative ABC-type sugar transport system, periplasmic component [K17315]
- malE (VIBNI_A2447): Maltose-binding protein [K17315]
- VIBNI_A2446: putative ABC-type sugar transport system, permease component [K17316]
- VIBNI_A2445: putative ABC-type transport system, permease component [K17317]
- VIBNI_A0254: putative ABC-type sugar transport system, periplasmic component [K10439]
- VIBNI_A0483: putative ABC-type sugar transport system, periplasmic component [K10439]
- VIBNI_A0673: putative Ribose ABC transport system, periplasmic ribose-binding protein RbsB [K10439]
- VIBNI_A0789: putative ABC-type sugar transport system, periplasmic component [K10439]
- VIBNI_A1035: putative ABC-type sugar transport system, periplasmic component [K10439]
- VIBNI_A1134: putative Ribose ABC transport system, periplasmic ribose-binding protein RbsB [K10439]
- VIBNI_A1543: putative ABC-type sugar transport system, periplasmic component [K10439]
- VIBNI_A1883: putative ABC-type sugar transport system, periplasmic component [K10439]
- VIBNI_A2067: putative ABC-type sugar transport system, periplasmic component [K10439]
- VIBNI_A2591: putative ABC-type sugar transport system, periplasmic component [K10439]
- VIBNI_B0302: putative ABC-type sugar transport system, periplasmic component [K10439]
- VIBNI_B0320: putative ABC-type sugar transport system, periplasmic component [K10439]
- VIBNI_B0442: putative ABC-type sugar transport system, periplasmic component [K10439]
- VIBNI_B0456: putative ABC-type sugar transport system, periplasmic component [K10439]
- VIBNI_B0720: putative ABC-type sugar transport system, periplasmic component [K10439]
- VIBNI_B0995: putative ABC-type sugar transport system, periplasmic component [K10439]
- VIBNI_B1794: putative ABC-type sugar transport system, periplasmic component [K10439]
- VIBNI_B2036: putative ABC-type sugar transport system, periplasmic component [K10439]
- VIBNI_B2102: putative ABC-type sugar transport system, periplasmic component [K10439]
- VIBNI_A0251: putative ABC-type branched-chain amino acid transport system, permease component [K10440]
- VIBNI_A0253: putative ABC-type branched-chain amino acid transport system, permease component [K10440]
- VIBNI_A0485: putative Ribose/xylose/arabinose/galactoside ABC-type transport system, permease component [K10440]
- VIBNI_A0486: putative Ribose/xylose/arabinose/galactoside ABC-type transport system, permease component [K10440]
- rbsC (VIBNI_A0674): Ribose transport system permease protein rbsC [K10440]
- rbsC (VIBNI_A0790): Ribose transport system permease protein rbsC [K10440]
- VIBNI_A1545: putative Ribose ABC transport system, permease protein RbsC [K10440]
- VIBNI_A2066: putative ABC-type transport system, permease component [K10440]
- VIBNI_A2588: putative Ribose/xylose/arabinose/galactoside ABC-type transport system, permease component [K10440]
- VIBNI_A2589: putative Ribose/xylose/arabinose/galactoside ABC-type transport system, permease component [K10440]
- rbsC (VIBNI_B0304): Ribose transport system permease protein rbsC [K10440]
- VIBNI_B0445: putative Ribose/xylose/arabinose/galactoside ABC-type transport systems, permease component [K10440]
- VIBNI_B0457: putative Ribose/xylose/arabinose/galactoside ABC-type transport systems, permease component [K10440]
- VIBNI_B0459: putative Ribose/xylose/arabinose/galactoside ABC-type transport systems, permease component [K10440]
- rbsC (VIBNI_B0722): Ribose transport system permease protein rbsC [K10440]
- VIBNI_B0752: putative ABC-type branched-chain amino acid transport system, permease component [K10440]
- rbsC (VIBNI_B0997): Ribose transport system permease protein rbsC [K10440]
- rbsC (VIBNI_B1796): Ribose transport system permease protein rbsC [K10440]
- VIBNI_B2035: putative Ribose/xylose/arabinose/galactoside ABC-type transport systems, permease component [K10440]
- VIBNI_B2037: putative Ribose/xylose/arabinose/galactoside ABC-type transport systems, permease component [K10440]
- VIBNI_B2104: putative Ribose/xylose/arabinose/galactoside ABC-type transport systems, permease component [K10440]
- VIBNI_A0252: putative SUGAR ABC TRANSPORTER [K10441; EC 7.5.2.7]
- VIBNI_A0484: putative Monosaccharide-transporting ATPase [K10441; EC 7.5.2.7]
- VIBNI_A0672: putative Ribose ABC transport system, ATP-binding protein RbsA [K10441; EC 7.5.2.7]
- VIBNI_A0791: putative ABC-type sugar transport system, ATPase component [K10441; EC 7.5.2.7]
- VIBNI_A1544: putative Monosaccharide-transporting ATPase [K10441; EC 7.5.2.7]
- VIBNI_A2065: putative sugar ABC-transport system ATP binding protein [K10441; EC 7.5.2.7]
- VIBNI_A2590: putative Monosaccharide-transporting ATPase [K10441; EC 7.5.2.7]
- VIBNI_B0303: putative SUGAR ABC transporter [K10441; EC 7.5.2.7]
- VIBNI_B0444: putative Monosaccharide-transporting ATPase [K10441; EC 7.5.2.7]
- VIBNI_B0458: putative Monosaccharide-transporting ATPase [K10441; EC 7.5.2.7]
- rbsA (VIBNI_B0721): Ribose import ATP-binding protein rbsA [K10441; EC 7.5.2.7]
- VIBNI_B0753: putative ABC-type monosaccharide transport system, ATPase component [K10441; EC 7.5.2.7]
- VIBNI_B0996: putative MglA, ABC-type sugar transport system, ATPase component [K10441; EC 7.5.2.7]
- rbsA (VIBNI_B1795): Ribose import ATP-binding protein rbsA [K10441; EC 7.5.2.7]
- VIBNI_B2034: putative ABC-type sugar transport system protein, ATPase component [K10441; EC 7.5.2.7]
- rbsA (VIBNI_B2103): Ribose import ATP-binding protein rbsA [K10441; EC 7.5.2.7]
- rbsD (VIBNI_B0128): D-ribose pyranase [K06726; EC 5.4.99.62]
- VIBNI_A1761: putative ABC-type arabinose transport system, periplasmic component araF [K10537]
- VIBNI_A1763: putative Ribose ABC transport system, permease protein RbsC [K10538]
- VIBNI_A1762: putative ABC-type Monosaccharide transport system, ATPase component [K10539; EC 7.5.2.12]
- VIBNI_B0973: putative ABC-type xylose transport system, periplasmic component [K10543]
- VIBNI_B0975: putative Amino acid or sugar ABC transport system, permease protein [K10544]
- VIBNI_B0974: putative sugar ABC transporter, ATP-binding protein [K10545; EC 7.5.2.10]
- frcB (VIBNI_A1131): Fructose ABC transporter, substrate-binding component FrcB [K10552]
- frcC (VIBNI_A1132): Fructose ABC transporter, permease component FrcC [K10553]
- frcA (VIBNI_A1133): Fructose ABC transporter, ATP-binding component FrcA [K10554]
- VIBNI_A0474: putative Ribose ABC transport system, periplasmic ribose-binding protein RbsB [K17202]
- rbsC (VIBNI_A0473): Ribose transport system permease protein rbsC [K17203]
- VIBNI_A0472: putative ABC-type sugar transport system protein, ATPase component [K17204]
- VIBNI_A0467: putative ABC-type sugar transport system, periplasmic component [K17205]
- rbsC (VIBNI_A0470): Ribose transport system permease protein rbsC [K17206]
- rbsA (VIBNI_A0469): Ribose import ATP-binding protein rbsA [K17207]
- VIBNI_B1719: Putative ABC-type sugar transport system, periplasmic component [K17321]
- VIBNI_B1716: putative ABC-type sugar transport system, permease component [K17322]
- VIBNI_B1717: putative ABC-type sugar transport system, permease component [K17323]
- VIBNI_B1714: putative ABC-type sugar transport system, ATPase component [K17324]
- VIBNI_B1715: putative ABC-type sugar transport systems, ATPase component [K17325]
- VIBNI_B1011: putative ABC-type sugar transport system, periplasmic component [K05813]
- VIBNI_B1010: putative ABC-type sugar transport systems, permease component [K05814]
- VIBNI_B1009: putative ABC-type sugar transport systems, permease component [K05815]
- VIBNI_B1012: Putative sugar ABC transporter, ATP-binding protein [K05816; EC 7.6.2.10]
- pstS (VIBNI_A0407): Phosphate ABC transporter, periplasmic phosphate-binding protein, PstS [K02040]
- VIBNI_B0212: putative ABC-type phosphate transport system, periplasmic component [K02040]
- pstS (VIBNI_B0958): Periplasmic phosphate binding protein [K02040]
- VIBNI_A0410: putative Phosphate transport system permease protein PstC [K02037]
- VIBNI_B0213: putative ABC-type phosphate transport system, permease component [K02037]
- pstC (VIBNI_B0959): Phosphate transport system permease ABC transporter protein [K02037]
- pstA (VIBNI_A0411): Phosphate ABC transporter, permease protein [K02038]
- pstA (VIBNI_B0214): Phosphate ABC transporter, permease protein [K02038]
- pstA (VIBNI_B0960): Phosphate transport system permease ABC transporter protein [K02038]
- pstB (VIBNI_A0412): Phosphate import ATP-binding protein pstB [K02036; EC 7.3.2.1]
- pstB (VIBNI_B0215): Phosphate import ATP-binding protein pstB [K02036; EC 7.3.2.1]
- pstB (VIBNI_B0961): Phosphate import ATP-binding protein pstB [K02036; EC 7.3.2.1]
- phnD (VIBNI_A0028): Phosphonates-binding periplasmic protein [K02044]
- VIBNI_B1175: putative Phosphonate ABC transporter, periplasmic [K02044]
- phnE (VIBNI_A0027): putative phosphonates transport system permease protein phnE [K02042]
- VIBNI_B1177: putative PhnE phosphonate ABC transporter, permease [K02042]
- VIBNI_B1178: putative PhnE phosphonate ABC transporter, permease [K02042]
- phnC (VIBNI_A0029): Phosphonates import ATP-binding protein PhnC [K02041; EC 7.3.2.2]
- VIBNI_B1176: putative phnC phosphonate ABC transporter, ATP-binding protein [K02041; EC 7.3.2.2]
- aapJ (VIBNI_A1806): General L-amino acid-binding periplasmic protein aapJ [K09969]
- aapQ (VIBNI_A1807): General L-amino acid transport system permease protein aapQ [K09970]
- aapM (VIBNI_A1808): General L-amino acid transport system permease protein aapM [K09971]
- aapP (VIBNI_A1809): General L-amino acid transport ATP-binding protein aapP [K09972; EC 7.4.2.1]
- VIBNI_A3891: putative ABC-type amino acid transport/signal transduction systems, periplasmic component [K16961]
- VIBNI_A3890: putative ABC-type amino acid transport system, permease component [K16962]
- tcyC (VIBNI_A3889): L-cystine import ATP-binding protein [K16963]
- VIBNI_A1100: putative Lysine-arginine-ornithine-binding periplasmic protein [K10022]
- hisM (VIBNI_A1102): Histidine transport system permease protein hisM [K10023]
- hisQ (VIBNI_A1101): Histidine transport system permease protein hisQ [K10024]
- hisP (VIBNI_A1099): Histidine transport ATP-binding protein hisP [K10025; EC 7.4.2.1]
- VIBNI_A1221: putative ABC-type branched-chain amino acid transport systems, periplasmic component [K01999]
- VIBNI_B0870: putative LivK, ABC-type branched-chain amino acid transport systems, periplasmic component [K01999]
- VIBNI_A1219: putative ABC-type branched-chain amino acid transport system, permease component [K01997]
- VIBNI_A1220: putative ABC-type branched-chain amino acid transport system, permease component [K01998]
- VIBNI_A1218: Putative branched-chain amino acid transport ATP-binding protein [K01995]
- braG (VIBNI_A1222): High-affinity branched-chain amino acid transport ATP-binding protein braG [K01996]
- metQ (VIBNI_A2734): D-methionine-binding lipoprotein metQ [K02073]
- metI (VIBNI_A2733): D-methionine transport system permease protein metI [K02072]
- metN (VIBNI_A2732): Methionine import ATP-binding protein metN [K02071]
- VIBNI_B0605: putative ABC-type urea transport system, periplasmic component UrtA [K11959]
- VIBNI_B0604: putative urea ABC transporter, permease protein UrtB [K11960]
- VIBNI_B0603: putative urea ABC transporter, permease protein UrtC [K11961]
- VIBNI_B0602: putative ABC-type urea transport system, ATP-binding protein UrtD [K11962]
- VIBNI_B0601: putative ABC-type urea transport system, ATP-binding protein UrtE [K11963]
- oppA (VIBNI_A0924): Periplasmic oligopeptide-binding protein [K15580]
- oppB (VIBNI_A0925): Oligopeptide transport system permease protein oppB [K15581]
- oppC (VIBNI_A0926): Oligopeptide transport system permease protein oppC [K15582]
- oppD (VIBNI_A0927): Oligopeptide transport ATP-binding protein oppD [K15583]
- gsiA (VIBNI_B1988): Glutathione import ATP-binding protein gsiA [K10823, K15583]
- oppF (VIBNI_A0928): Oligopeptide transport ATP-binding protein [K10823]
- sapA (VIBNI_A1359): Peptide transport periplasmic protein sapA [K19226]
- sapB (VIBNI_A1358): Peptide transport system permease protein sapB [K19227]
- sapC (VIBNI_A1357): Peptide transport system permease protein sapC [K19228]
- sapD (VIBNI_A1356): Peptide transport system ATP-binding protein sapD [K19229]
- sapF (VIBNI_A1355): Peptide transport system ATP-binding protein sapF [K19230]
- VIBNI_A1119: putative ABC-type oligopeptide/dipeptide transport system, periplasmic component [K13893]
- VIBNI_B1354: putative ABC-type oligopeptide/dipeptide transport system, periplasmic component [K13893]
- VIBNI_A1117: putative ABC-type dipeptide/oligopeptide transport systems, permease component [K13894]
- VIBNI_B1355: putative ABC-type dipeptide/oligopeptide/nickel transport systems, permease component [K13894]
- VIBNI_A1118: putative Oligopeptide transport system permease protein oppC [K13895]
- VIBNI_B1356: putative ABC-type dipeptide/oligopeptide/nickel transport system, permease component [K13895]
- VIBNI_B1357: putative ABC-type dipeptide/oligopeptide/nickel transport system, duplicated ATPase component [K13896]
- fecB (VIBNI_B2155): Fe(3+) dicitrate-binding periplasmic protein [K23181]
- fecD (VIBNI_B2157): Fe(3+) dicitrate transport system permease protein FecD [K23182]
- pvuC (VIBNI_B2156): Ferric vibrioferrin transport system permease protein PvuC [K23183]
- fecE (VIBNI_B2158): Fe(3+) dicitrate transport ATP-binding protein fecE [K23184; EC 7.2.2.18]
- viuP (VIBNI_B0626): Ferric vibriobactin ABC transporter, periplasmic ferric vibriobactin-binding protein [K23185]
- viuD (VIBNI_B0627): Ferric vibriobactin ABC transporter, permease protein [K23186]
- viuG (VIBNI_B0628): Ferric vibriobactin ABC transporter, permease protein [K23187]
- fepC (VIBNI_B0630): Ferric enterobactin transport ATP-binding protein fepC [K23188; EC 7.2.2.17, 7.2.2.-]
- VIBNI_A0828: putative ABC-type Fe3+-hydroxamate transport system, periplasmic component [K23227]
- VIBNI_A0827: putative ABC-type Fe3+-siderophore transport system, permease component [K23228]
- fhuC (VIBNI_A0829): Iron(3+)-hydroxamate import ATP-binding protein fhuC [K10829; EC 7.2.2.16]
- VIBNI_A0266: putative ABC-type Fe3+-hydroxamate transport system, periplasmic component [K06858]
- btuC (VIBNI_A1513): Vitamin B12 import system permease protein btuC [K06073]
- VIBNI_A1514: putative Vitamin B12 import ATP-binding protein btuD [K06074; EC 7.6.2.8]
- VIBNI_A2551: putative High-affinity zinc uptake system protein znuA [K09815]
- znuB (VIBNI_A2553): High-affinity zinc uptake system membrane protein znuB [K09816]
- znuC (VIBNI_A2552): Zinc import ATP-binding protein znuC [K09817; EC 7.2.2.20]
- yfeA (VIBNI_B0031): Periplasmic chelated iron-binding protein yfeA [K11604]
- yfeC (VIBNI_B0033): Chelated iron transport system membrane protein yfeC [K11605]
- yfeD (VIBNI_B0034): Chelated iron transport system membrane protein yfeD [K11606]
- yfeB (VIBNI_B0032): Chelated iron transport system membrane protein yfeB [K11607]
- bioY (VIBNI_A2169): biotin transporter bioY [K03523]
- VIBNI_A2168: putative ABC-type cobalt transport system, permease component CbiQ [K16783]
- VIBNI_A2167: putative ABC-type cobalt transport system, ATPase component [K16784; EC 7.6.2.-]
- VIBNI_B0771: putative ABC-type cobalt transport system, permease component [K16785]
- VIBNI_A3642: putative ABC-type polysaccharide/polyol phosphate export systems, permease component [K09690]
- VIBNI_A3641: Putative ABC transporter ATP-binding protein [K09691; EC 7.5.2.14]
- lolC (VIBNI_A1073): Lipoprotein-releasing system transmembrane protein lolC [K09808]
- lolE (VIBNI_A1075): Lipoprotein-releasing system transmembrane protein lolE [K09808]
- lolD (VIBNI_A1074): Lipoprotein-releasing system ATP-binding protein LolD [K09810; EC 7.6.2.-]
- VIBNI_A0754: putative Cytochrome c-type biogenesis protein CcmD [K02196]
- ccmC (VIBNI_A0753): Heme exporter protein C [K02195]
- ccmB (VIBNI_A0752): Heme exporter protein B [K02194]
- ccmA (VIBNI_A0751): Cytochrome c biogenesis ATP-binding export protein CcmA [K02193; EC 7.6.2.5]
- lptF (VIBNI_A2969): Lipopolysaccharide export system permease protein lptF [K07091]
- lptG (VIBNI_A2970): Lipopolysaccharide export system permease protein lptG [K11720]
- lptB (VIBNI_A2952): Lipopolysaccharide export system ATP-binding protein lptB [K06861; EC 7.5.2.5]
- VIBNI_A3737: putative Cell division protein [K09811]
- ftsE (VIBNI_A3738): Cell division ATP-binding protein ftsE [K09812]
- VIBNI_B1519: putative HLYB/MSBA FAMILY ABC TRANSPORTER [K14698; EC 7.-.-.-]
- VIBNI_B1520: putative HLYB/MSBA FAMILY ABC TRANSPORTER [K14699; EC 7.-.-.-]
- msbA (VIBNI_A1078): Lipid A export ATP-binding/permease protein msbA [K11085; EC 7.5.2.6]
- msbA (VIBNI_A2558): Lipid A export ATP-binding/permease protein msbA [K11085; EC 7.5.2.6]
- VIBNI_B1807: putative COLICIN V SECRETION ABC TRANSPORTER [K13409]
- ABCB25 (VIBNI_A0761): ABC transporter B family member 25 [K24821]
- vcaM (VIBNI_B1581): ABC-type multidrug efflux pump [K18893]
- VIBNI_B0024: putative ATPase, type I secretion system (ABC TRANSPORTER, TOXIN SECRETION (HEMOLYSIN B)) [K12541]
- VIBNI_B1603: putative COLICIN V SECRETION ABC TRANSPORTER, ATPase and permease component [K12536]
- cydC (VIBNI_A1135): ATP-binding/permease protein cydC [K16012]
- cydD (VIBNI_A1136): ATP-binding/permease protein cydD [K16013]

## Compounds on the reference map, across all species
Orthophosphate; L-Glutamate; D-Glucose; Heme; Manganese; Glycine; Zinc cation; L-Alanine; L-Lysine; L-Aspartate; Glutathione; Sulfate; L-Arginine; L-Glutamine; L-Serine; Copper; L-Ornithine; L-Phenylalanine; Urea; Nitrite; Sucrose; sn-Glycerol 3-phosphate; D-Fructose; Oligopeptide; Dipeptide; Choline; Glycerol; Biotin; D-Ribose; L-Leucine; Putrescine; L-Histidine; myo-Inositol; N-Acetyl-D-glucosamine; L-Proline; L-Amino acid; D-Mannose; Cobalt ion; D-Xylose; L-Valine; Cellobiose; L-Threonine; Maltose; Adenosine; Lactose; Nitrate; Taurine; Riboflavin; L-Arabinose; HCO3-; Nickel; Inosine; Uridine; Spermidine; Thiosulfate; Deoxyguanosine; D-Galacturonate; Lipopolysaccharide; Thiamine; Xylitol; Guanosine; Mannitol; L-Isoleucine; 5-Aminolevulinate; Pectate; Cytidine; Carnitine; L-Cystine; Raffinose; Erythritol; Deoxyuridine; Deoxyadenosine; Betaine; D-Sorbitol; D-Methionine; Phospholipid; Deoxycytidine; Choline sulfate; Cyclomaltodextrin; alpha,alpha-Trehalose; Orthophosphoric monoester; Hydroxyproline; Inositol 1-phosphate; 4-Trimethylammoniobutanoate; 4-Amino-5-hydroxymethyl-2-methylpyrimidine; Sodium cation; Cyanate; D-Allose; Phthalate; Xylobiose; Bacitracin; Chitobiose; Nopaline; D-Rhamnose; Xanthosine; Lipoprotein; Maltotriose; Maltodextrin; Oleandomycin; Isomaltotriose; Digalacturonate; 2-Aminoethylphosphonate; Galactose oligosaccharide; Methyl beta-D-galactoside; (E)-4-(Trimethylammonio)but-2-enoate; Octopine; Ciprofloxacin; Melibiose; Deoxyinosine; Vitamin B12; Fe(III)hydroxamate; Fe(III)dicitrate; Fe-enterobactin; Molybdate; Norfloxacin; Capsular polysaccharide; Lipo-oligosaccharide; Teichoic acid; Hemine; Sparfloxacin; Moxifloxacin; Polymyxin B; Colistin sulfate; Fe2+; Fe3+; Alkanesulfonate; Coelichelin; AI-2; Mannopine; Nickel(2+); N-Formyl-4-amino-5-aminomethyl-2-methylpyrimidine; alpha-1,5-L-Arabinobiose; alpha-1,5-L-Arabinotriose; alpha-1,5-L-Arabinotetraose; Aldotetraouronic acid; Tungstate; D-Galactofuranose; S-Methyl-L-cysteine; Maltotetraose

Name of this pathway: ABC transporters - Vibrio nigripulchritudo
KEGG pathway vni02010
Class: Environmental Information Processing > Membrane transport

The ATP-binding cassette (ABC) transporters form one of the largest known protein families, and are widespread in bacteria, archaea, and eukaryotes. They couple ATP hydrolysis to active transport of a wide variety of substrates such as ions, sugars, lipids, sterols, peptides, proteins, and drugs. The structure of a prokaryotic ABC transporter usually consists of three components; typically two integral membrane proteins each having six transmembrane segments, two peripheral proteins that bind and hydrolyze ATP, and a periplasmic (or lipoprotein) substrate-binding protein. Many of the genes for the three components form operons as in fact observed in many bacterial and archaeal genomes. On the other hand, in a typical eukaryotic ABC transporter, the membrane spanning protein and the ATP-binding protein are fused, forming a multi-domain protein with the membrane-spanning domain (MSD) and the nucleotide-binding domain (NBD).
